MapMan bin: RNA biosynthesis > RNA polymerase II-dependent transcription > transcription co-activation > SAGA complex > SPT recruitment module > component SPT3/TAF13
Species: Oropetium thomaeum
Database: MapMan bin assignment (PLAZA 5.0)
Identifier: 15.3.4.3.3.5
Parent bin: RNA biosynthesis > RNA polymerase II-dependent transcription > transcription co-activation > SAGA complex > SPT recruitment module

Genes assigned to this bin (1):
- Ot_Chr3_gn33897
